MapMan bin: Protein homeostasis > protein quality control > Hsp90 chaperone system > Hsp90-co-chaperone (SGT1)
Species: Zoysia japonica ssp. nagirizaki
Database: MapMan bin assignment (PLAZA 5.0)
Identifier: 19.1.6.3
Parent bin: Protein homeostasis > protein quality control > Hsp90 chaperone system

Genes assigned to this bin (2):
- Zjn_sc00036.1.g01760.1.sm.mkhc
- Zjn_sc00133.1.g00440.1.sm.mkhc
